# Cytoskeleton organisation > microtubular network > microtubule dynamics > microtubule (MT) plus-end-tracking

Organism: Musa acuminata
Source: MapMan bin assignment (PLAZA 5.0)

Cytoskeleton organisation > microtubular network > microtubule dynamics > microtubule (MT) plus-end-tracking > MT plus-end-tracking protein (EB1) (2):
Ma04_g36480, Ma05_g11850

Cytoskeleton organisation > microtubular network > microtubule dynamics > microtubule (MT) plus-end-tracking > MT plus-end-tracking protein (GPT) (2):
Ma05_g07060, Ma10_g22860

Cytoskeleton organisation > microtubular network > microtubule dynamics > microtubule (MT) plus-end-tracking > MT plus-end-tracking protein (SPR1) (7):
Ma09_g06810, Ma11_g02810, Ma05_g08610, Ma01_g20910, Ma01_g07110, Ma06_g29170, Ma04_g24270

Identifier: 20.1.5.1
Parent bin: Cytoskeleton organisation > microtubular network > microtubule dynamics
Child terms with annotated genes: Cytoskeleton organisation > microtubular network > microtubule dynamics > microtubule (MT) plus-end-tracking > MT plus-end-tracking protein (EB1) (2); Cytoskeleton organisation > microtubular network > microtubule dynamics > microtubule (MT) plus-end-tracking > MT plus-end-tracking protein (GPT) (2); Cytoskeleton organisation > microtubular network > microtubule dynamics > microtubule (MT) plus-end-tracking > MT plus-end-tracking protein (SPR1) (7)
